MapMan bin: Vesicle trafficking > post-Golgi trafficking > vesicle tethering > TRAPP-II complex-specific components > component TRS130/CLUB
Species: Capsicum annuum
Database: MapMan bin assignment (PLAZA 5.0)
Identifier: 22.3.4.6.2
Parent bin: Vesicle trafficking > post-Golgi trafficking > vesicle tethering > TRAPP-II complex-specific components

Genes assigned to this bin (1):
- CAN.G162.91
